EMBL GEMs Calditerrivibrio nitroreducens DSM 19672: genome-scale metabolic model of Calditerrivibrio nitroreducens DSM 19672
Built automatically with CarveMe from the RefSeq genome (Machado et al. 2018, PMID 30192979).

The model has 1279 reactions, 984 metabolites and 572 genes. Metabolites by compartment: cytosol 730, periplasm 150, extracellular space 104.
The model file names no subsystems; reactions are grouped by the subsystem or pathway that their identifiers have in BiGG, VMH, KEGG or MetaCyc, so a group may be only a fragment of its pathway.

Subsystems (reactions, genes):
- Glycerophospholipid metabolism: 115, 14
- Cell Envelope Biosynthesis: 114, 31
- Exchange and demand reactions: 104, 0
- Cofactor and Prosthetic Group Biosynthesis: 103, 86
- Transport, Inner Membrane: 80, 26
- Nucleotide Salvage Pathway: 79, 38
- Lipopolysaccharide Biosynthesis / Recycling: 54, 25
- Membrane Lipid Metabolism: 49, 19
- Transport, Outer Membrane Porin: 48, 1
- Alternate Carbon Metabolism: 43, 46
- Transport: 34, 37
- Murein Recycling: 27, 12
- Arginine and proline metabolism: 26, 19
- Transport, Outer Membrane: 23, 6
- Purine and Pyrimidine Biosynthesis: 23, 21
- Tyrosine, Tryptophan, and Phenylalanine Metabolism: 22, 28
- Inorganic Ion Transport and Metabolism: 21, 16
- Valine, leucine, and isoleucine metabolism: 17, 12
- Transport, extracellular: 17, 12
- Glycolysis / Gluconeogenesis: 17, 19
- Reactions with no subsystem: 12, 7
- Amino Acid Metabolism: 11, 9
- Murein Biosynthesis: 11, 6
- Vitamins and Cofactor Biosynthesis: 11, 10
- Cysteine Metabolism: 9, 11
- Methionine Metabolism: 9, 5
- Threonine and Lysine Metabolism: 9, 9
- Histidine metabolism: 9, 10
- Oxidative Phosphorylation: 9, 19
- Pyruvate metabolism: 8, 8
- Citric Acid Cycle: 8, 10
- Amino acids and related molecules: 8, 6
- Glycine and Serine Metabolism: 8, 5
- Energy Metabolism: 8, 9
- Folate Metabolism: 7, 5
- Pentose phosphate pathway: 7, 6
- Lysine metabolism: 6, 4
- Central Metabolism: 6, 9
- Alanine and Aspartate Metabolism: 5, 6
- Anaplerotic Reactions: 5, 7
- Lipids: 4, 3
- Nucleotide Metabolism: 4, 4
- Nitrogen metabolism: 4, 2
- Valine, leucine and isoleucine degradation: 4, 2
- Riboflavin metabolism: 3, 2
- Nucleotides and nucleic acids: 3, 4
- Lysine biosynthesis: 3, 2
- Butanoate metabolism: 3, 3
- Pyrimidine metabolism: 3, 2
- Fatty acid activation: 3, 4
- Glutamate metabolism: 3, 3
- Fatty Acid Degradation: 2, 4
- Propanoate metabolism: 2, 3
- Tryptophan metabolism: 2, 2
- Aromatic Compound degradation: 2, 1
- Purine metabolism: 2, 0
- Folate biosynthesis: 2, 2
- Fatty Acid Metabolism: 2, 0
- Glyoxylate Metabolism: 2, 2
- Methylglyoxal Metabolism: 2, 1
- Nitrite metabolism: 2, 2
- Biomass and maintenance functions: 2, 2
- Sulfur metabolism: 2, 0
- TCA cycle: 2, 3
- Gluconeogenesis: 2, 0
- Respiration: 2, 3
- Aminosugars metabolism: 1, 0
- Pyruvate Met: 1, 1
- Nucleotides: 1, 1
- Thiamine metabolism: 1, 1
- IMP Biosynthesis: 1, 1
- Phenylalanine, tyrosine and tryptophan biosynthesis: 1, 2
- Pyrimidine catabolism: 1, 1
- Galactose metabolism: 1, 1
- Glycerolipid metabolism: 1, 0
- Glyoxylate and dicarboxylate metabolism: 1, 1
- Calvin cycle/Pentose phosphate pathway: 1, 0
- Hydrogen production: 1, 5
- Tyrosine metabolism: 1, 1
- Channel-type facilitator: 1, 4
- Fructose and mannose metabolism: 1, 1
- Photosynthesis: 1, 1
- Nicotinate and nicotinamide metabolism: 1, 1
- Other: 1, 0
- NAD Metabolism: 1, 1
- Nitrate Reduction Pathway: 1, 0
- Photorespiration/Glyoxylate Degredation: 1, 1
- Aromatic Acid Breakdown: 1, 0
- Glycogen and sucrose metabolism: 1, 1
- Alanine, aspartate and glutamate metabolism: 1, 1
- SUCC transport: 1, 1
- Lipopolysaccharide biosynthesis: 1, 1
- Cofactor and Prosthetic Group Metabolism: 1, 4
- ATP-driven transport: 1, 5
- Glycine, serine, alanine, and threonine metabolism: 1, 1
- Aminosugar metabolism: 1, 2

Biomass reaction Biomass reaction: 0.000215957 10-Formyltetrahydrofolate + 0.497466 L-Alanine + 0.000215957 S-Adenosyl-L-methionine + 0.286451 L-Arginine + 0.233442 L-Asparagine + 0.233442 L-Aspartate + 52.4155 ATP + 0.00504062 Calcium + 0.00504062 Chloride + 0.000557809 Coenzyme A + 9.68419e-05 Co2+ + 0.129292 CTP + 0.000686609 Cu2+ + 0.0886878 L-Cysteine + 0.0253397 DATP + 0.0261638 DCTP + 0.0261638 DGTP + 0.0253397 DTTP + 0.000215957 Flavin adenine dinucleotide oxidized + 0.00650293 Fe2+ + 0.00756142 Fe3+ + 0.254849 L-Glutamine + 0.254849 L-Glutamate + 0.59329 Glycine + 0.208303 GTP + 47.0666 H2O + 0.0917461 L-Histidine + 0.281354 L-Isoleucine + 0.189029 Potassium + 0.436303 L-Leucine + 0.332324 L-Lysine + 0.148832 L-Methionine + 0.00840103 Magnesium + 0.000215957 5,10-Methylenetetrahydrofolate + 0.000669178 Mn2+ + 9.68419e-05 Menaquinol 8 + 0.00177318 Nicotinamide adenine dinucleotide + 0.000432883 Nicotinamide adenine dinucleotide phosphate + 0.179414 L-Phenylalanine + 0.214074 L-Proline + 0.000215957 Pyridoxal 5'-phosphate + 0.000215957 Riboflavin + 0.208977 L-Serine + 0.004201 Sulfate + 0.000215957 5,6,7,8-Tetrahydrofolate + 0.000215957 Thiamine diphosphate + 0.245675 L-Threonine + 0.0550478 L-Tryptophan + 0.133541 L-Tyrosine + 0.0968419 Undecaprenyl-diphospho-N-acetylmuramoyl-(N-acetylglucosamine)-L-ala-D-glu-meso-2,6-diaminopimeloyl-D-ala-D-ala + 0.139553 UTP + 0.409798 L-Valine + 0.000330231 Zinc => 52.2462 ADP + 52.2462 H+ + 52.242 Phosphate + 0.749462 Diphosphate